Clusters of the STRING functional association network
Organism: Arachis hypogaea

Mixed, incl. CBM2/CBM3, carbohydrate-binding domain superfamily, and Glycosyl hydrolases family 9, Asp/Glu active sites: Ahy_B10g101536, Ahy_B03g062484, Ahy_B03g064426, Ahy_A10g047128, Ahy_A04g017673, Ahy_A03g010820
Mixed, incl. Glycoside hydrolase, family 3, active site, and Glycosyl hydrolases family 9, Asp/Glu active sites: A0A444WNN9, Ahy_B07g086859, Ahy_B01g055970, Ahy_A01g000785, Ahy_A01g004445
Mixed, incl. CBM2/CBM3, carbohydrate-binding domain superfamily, and Glycosyl hydrolases family 9, Asp/Glu active sites: Ahy_B06g084193, Ahy_B05g075527, Ahy_B05g078918, Ahy_A05g022741, Ahy_A05g024662, Ahy_A03g012842
alpha-L-arabinofuranosidase activity, and Damage-control phosphatase ARMT1-like, metal-binding domain: A0A444WPI3, A0A444WVU0, Ahy_B10g101297, Ahy_B09g095998, Ahy_B09g096419, Ahy_B09g097594, Ahy_B09g100015, Ahy_B08g091101, Ahy_B06g080665, Ahy_B06g083711, Ahy_B06g083688, Ahy_B06g083831, Ahy_B05g074163, Ahy_B05g078421, Ahy_B04g069895, Ahy_B04g070162, Ahy_B03g062198, Ahy_B03g062884, Ahy_B03g064148, Ahy_B03g067528, Ahy_B02g057266, Ahy_B02g057264, Ahy_A10g047940, Ahy_A10g050776, Ahy_A09g042224, Ahy_A09g043593, Ahy_A09g044750, Ahy_A09g045286, Ahy_A08g040500, Ahy_A08g040380, Ahy_A07g033557, Ahy_A06g027101, Ahy_A06g028806, Ahy_A06g028826, Ahy_A05g023873, Ahy_A05g024814, Ahy_A05g025205, Ahy_A04g021507, Ahy_A03g010535, Ahy_A03g016055, Ahy_A02g010064
Mixed, incl. Beta-D-xylosidase, and Flower phyllotactic patterning: Ahy_B10g101297, Ahy_B09g096419, Ahy_B09g100015, Ahy_B08g091101, Ahy_B05g078421, Ahy_B04g069895, Ahy_B03g062198, Ahy_B03g067528, Ahy_B02g057266, Ahy_B02g057264, Ahy_A10g047940, Ahy_A10g050776, Ahy_A09g042224, Ahy_A09g044750, Ahy_A08g040500, Ahy_A08g040380, Ahy_A07g033557, Ahy_A05g025205, Ahy_A03g010535, Ahy_A03g016055, Ahy_A02g010064
Mixed, incl. Beta-D-xylosidase, and Flower phyllotactic patterning: Ahy_B10g101297, Ahy_B09g096419, Ahy_B09g100015, Ahy_B05g078421, Ahy_B04g069895, Ahy_B03g062198, Ahy_B02g057266, Ahy_B02g057264, Ahy_A10g047940, Ahy_A10g050776, Ahy_A09g042224, Ahy_A08g040380, Ahy_A05g025205, Ahy_A03g010535, Ahy_A03g016055, Ahy_A02g010064
Beta-D-xylosidase, and Flower phyllotactic patterning: Ahy_B10g101297, Ahy_B09g100015, Ahy_B05g078421, Ahy_B04g069895, Ahy_B02g057266, Ahy_A10g047940, Ahy_A09g042224, Ahy_A05g025205, Ahy_A03g010535, Ahy_A03g016055
Flower phyllotactic patterning, and Fibronectin type III-like domain: Ahy_B10g101297, Ahy_B09g100015, Ahy_B05g078421, Ahy_A10g047940, Ahy_A03g016055
alpha-L-arabinofuranosidase activity, and Damage-control phosphatase ARMT1-like, metal-binding domain: A0A444WPI3, Ahy_B09g095998, Ahy_B09g097594, Ahy_B06g080665, Ahy_B06g083711, Ahy_B06g083688, Ahy_B06g083831, Ahy_B05g074163, Ahy_B04g070162, Ahy_B03g064148, Ahy_A09g043593, Ahy_A09g045286, Ahy_A06g027101, Ahy_A06g028806, Ahy_A06g028826, Ahy_A05g023873, Ahy_A05g024814, Ahy_A04g021507
Damage-control phosphatase ARMT1-like, metal-binding domain, and Arabinose metabolic process: A0A444WPI3, Ahy_B09g097594, Ahy_B06g080665, Ahy_B06g083711, Ahy_B06g083831, Ahy_B05g074163, Ahy_B03g064148, Ahy_A09g043593, Ahy_A09g045286, Ahy_A06g027101, Ahy_A06g028806, Ahy_A05g023873
Expansin/Lol pI, and PB1 domain: Ahy_B09g095195, Ahy_B01g053133, Ahy_A07g036680, Ahy_A03g011255, Ahy_A01g002989
Proteasome complex: A0A444WVK7, Ahy_B10g100559, Ahy_B10g102121, Ahy_B10g102186, Ahy_A10g047459, Ahy_B09g096729, Ahy_B09g096698, Ahy_B09g098299, Ahy_B09g099602, Ahy_B08g088995, Ahy_B04g071125, Ahy_B03g062131, Ahy_B03g063578, Ahy_B03g064552, Ahy_B03g066502, Ahy_B03g068859, Ahy_B02g061349, Ahy_A01g004655, Ahy_B01g054157, Ahy_A10g047187, Ahy_A10g047213, Ahy_A10g048019, Ahy_A10g049710, Ahy_A10g051264, Ahy_A09g042371, Ahy_A09g044724, Ahy_A08g037687, Ahy_A08g040352, Ahy_A08g041323, Ahy_A07g031978, Ahy_A07g034732, Ahy_A07g036828, Ahy_A06g026310, Ahy_A06g026301, Ahy_A06g027372, Ahy_A06g027479, Ahy_A06g027749, Ahy_A06g027839, Ahy_A05g022541, Ahy_A05g023278, Ahy_A05g025710, Ahy_A03g010778, Ahy_A03g012940, Ahy_A03g015199, Ahy_A02g006243, Ahy_A02g008192, Ahy_A01g000115, Ahy_A01g002483, Ahy_A01g003955, Ahy_A01g004006
Proteasome core complex, and Proteasome accessory complex: Ahy_B08g088995, Ahy_B04g071125, Ahy_B03g064552, Ahy_A01g004655, Ahy_A10g049710, Ahy_A10g051264, Ahy_A09g044724, Ahy_A08g037687, Ahy_A08g040352, Ahy_A08g041323, Ahy_A07g036828, Ahy_A06g026301, Ahy_A06g027749, Ahy_A05g023278, Ahy_A05g025710, Ahy_A03g010778, Ahy_A03g012940, Ahy_A03g015199, Ahy_A02g006243, Ahy_A02g008192, Ahy_A01g002483, Ahy_A01g003955
Mixed, incl. Proteasome storage granule, and Rpn11/EIF3F, C-terminal: Ahy_B03g064552, Ahy_A01g004655, Ahy_A10g049710, Ahy_A10g051264, Ahy_A09g044724, Ahy_A08g037687, Ahy_A03g010778, Ahy_A03g015199, Ahy_A02g008192, Ahy_A01g002483
Proteasomal ATPase OB C-terminal domain, and 26S proteasome subunit RPN7: Ahy_A01g004655, Ahy_A10g051264, Ahy_A09g044724, Ahy_A02g008192, Ahy_A01g002483
Proteasome core complex: Ahy_B08g088995, Ahy_B04g071125, Ahy_A08g040352, Ahy_A07g036828, Ahy_A06g026301, Ahy_A05g023278, Ahy_A05g025710, Ahy_A03g012940, Ahy_A02g006243, Ahy_A01g003955
Peptidase T1A, proteasome beta-subunit, and Proteasome alpha-subunit, N-terminal domain: Ahy_B08g088995, Ahy_B04g071125, Ahy_A08g040352, Ahy_A05g023278, Ahy_A02g006243
Proteasome core complex, and Proteasome accessory complex: A0A444WVK7, Ahy_B10g100559, Ahy_B10g102121, Ahy_B10g102186, Ahy_A10g047459, Ahy_B09g099602, Ahy_B03g062131, Ahy_B03g068859, Ahy_B02g061349, Ahy_B01g054157, Ahy_A10g047187, Ahy_A10g048019, Ahy_A09g042371, Ahy_A07g031978, Ahy_A07g034732, Ahy_A06g027372, Ahy_A06g027479, Ahy_A06g027839, Ahy_A05g022541, Ahy_A01g000115
Mixed, incl. Proteasomal ATPase OB C-terminal domain, and 26S Proteasome non-ATPase regulatory subunit 7/8: A0A444WVK7, Ahy_B03g062131, Ahy_B01g054157, Ahy_A07g031978, Ahy_A06g027372, Ahy_A06g027839
Proteasome core complex, beta-subunit complex, and Proteasome alpha-subunit, N-terminal domain: Ahy_B10g102121, Ahy_B02g061349, Ahy_A10g047187, Ahy_A09g042371, Ahy_A05g022541, Ahy_A01g000115
Proteasome, and 26S proteasome regulatory subunit P45-like: Ahy_B10g102759, Ahy_B10g106084, Ahy_B09g099764, Ahy_B08g090654, Ahy_B06g081011, Ahy_B05g074735, Ahy_B03g062436, Ahy_B03g065046, Ahy_B02g057759, Ahy_A09g044335, Ahy_A06g028184, Ahy_A04g021650, Ahy_A01g003134
Proteasome B-type subunit, and Proteasomal ATPase OB C-terminal domain: Ahy_B10g106084, Ahy_B05g074735, Ahy_B03g065046, Ahy_A09g044335, Ahy_A01g003134
Proteasome/cyclosome repeat, and Proteasomal ATPase OB C-terminal domain: Ahy_B10g102759, Ahy_B09g099764, Ahy_B06g081011, Ahy_B03g062436, Ahy_A04g021650
Mixed, incl. Aspartate/ornithine carbamoyltransferase, and Proteasome subunit beta 4: Ahy_B09g096745, Ahy_B06g081658, Ahy_B06g086135, Ahy_B03g063579, Ahy_A09g043508, Ahy_A09g046308
Mixed, incl. 26S proteasome non-ATPase regulatory subunit 4, and Nuclear proteasome complex: A0A444WRL0, Ahy_B09g095109, Ahy_B07g086241, Ahy_A09g044915, Ahy_A02g009598
Mixed, incl. Proteasome non-ATPase 26S subunit, and 6S proteasome subunit Rpn6, C-terminal helix domain: Ahy_B10g104274, Ahy_B02g061605, Ahy_A10g048042, Ahy_A04g019934, Ahy_A03g014604
Mixed, incl. Proteasome non-ATPase 26S subunit, and 26S proteasome regulatory subunit RPN5, C-terminal domain: Ahy_B06g084013, Ahy_B04g070475, Ahy_B03g066161, Ahy_A10g048611, Ahy_A05g025840
PAC2 family, and Proteasome assembly chaperone 3: Ahy_B05g078770, Ahy_B03g062682, Ahy_B03g068170, Ahy_A10g047279, Ahy_A05g022067, Ahy_A03g016597
Peptidase S1, PA clan, chymotrypsin-like fold, and Peptidase M16, N-terminal: Ahy_B10g100477, Ahy_B10g101086, Ahy_B10g105488, Ahy_B06g080261, Ahy_B05g074409, Ahy_B05g078707, Ahy_B03g064719, Ahy_A10g047688, Ahy_A05g024882, Ahy_A02g009190
Peroxisomal/glyoxysomal leader peptide-processing protease, and Peptidase M16, N-terminal: Ahy_B10g101086, Ahy_B03g064719, Ahy_A10g047688, Ahy_A05g024882, Ahy_A02g009190
Anaphase-promoting complex-dependent catabolic process, and Spindle checkpoint signaling: A0A444WNG6, A0A444WQU2, A0A444WVI6, Ahy_A10g051346, Ahy_B10g102506, Ahy_B10g106021, Ahy_B09g096216, Ahy_B09g099076, Ahy_B07g087707, Ahy_B07g088014, Ahy_B07g088531, Ahy_B07g088558, Ahy_B06g083741, Ahy_B06g084241, Ahy_B05g077230, Ahy_B05g077678, Ahy_B05g078768, Ahy_A05g024749, Ahy_B05g079157, Ahy_B04g072586, Ahy_B03g062633, Ahy_B03g062536, Ahy_B03g062696, Ahy_A03g016203, Ahy_B02g061028, Ahy_B01g052063, Ahy_B01g054465, Ahy_A10g046848, Ahy_A10g047229, Ahy_A10g050535, Ahy_A09g042225, Ahy_A08g040579, Ahy_A07g031417, Ahy_A07g031504, Ahy_A07g031853, Ahy_A07g032069, Ahy_A07g032091, Ahy_A07g033052, Ahy_A07g034348, Ahy_A07g035036, Ahy_A07g035039, Ahy_A07g037142, Ahy_A07g037174, Ahy_A06g026141, Ahy_A06g026183, Ahy_A06g028821, Ahy_A05g024477, Ahy_A05g024831, Ahy_A04g017391, Ahy_A04g020551, Ahy_A04g021441, Ahy_A03g010868, Ahy_A03g010972, Ahy_A03g011027, Ahy_A03g011691, Ahy_A03g012701, Ahy_A02g005827, Ahy_A01g000621, Ahy_A01g002305, Ahy_A01g003574
Anaphase-promoting complex-dependent catabolic process, and Spindle checkpoint signaling: A0A444WNG6, A0A444WQU2, A0A444WVI6, Ahy_A10g051346, Ahy_B10g102506, Ahy_B10g106021, Ahy_B09g096216, Ahy_B09g099076, Ahy_B07g087707, Ahy_B07g088014, Ahy_B07g088531, Ahy_B07g088558, Ahy_B06g083741, Ahy_B05g077230, Ahy_B05g077678, Ahy_B05g078768, Ahy_A05g024749, Ahy_B03g062633, Ahy_B03g062536, Ahy_B03g062696, Ahy_A03g016203, Ahy_B02g061028, Ahy_B01g052063, Ahy_B01g054465, Ahy_A10g046848, Ahy_A10g047229, Ahy_A10g050535, Ahy_A09g042225, Ahy_A08g040579, Ahy_A07g031417, Ahy_A07g031853, Ahy_A07g032069, Ahy_A07g032091, Ahy_A07g033052, Ahy_A07g034348, Ahy_A07g035036, Ahy_A07g035039, Ahy_A07g037142, Ahy_A07g037174, Ahy_A06g026183, Ahy_A06g028821, Ahy_A05g024477, Ahy_A05g024831, Ahy_A04g017391, Ahy_A04g021441, Ahy_A03g010868, Ahy_A03g010972, Ahy_A03g011027, Ahy_A03g011691, Ahy_A03g012701, Ahy_A02g005827, Ahy_A01g000621, Ahy_A01g002305, Ahy_A01g003574
Anaphase-promoting complex-dependent catabolic process, and Spindle checkpoint signaling: A0A444WNG6, A0A444WQU2, Ahy_A10g051346, Ahy_B10g102506, Ahy_B10g106021, Ahy_B09g096216, Ahy_B09g099076, Ahy_B07g087707, Ahy_B07g088014, Ahy_B07g088531, Ahy_B07g088558, Ahy_B06g083741, Ahy_B05g077230, Ahy_B05g077678, Ahy_B05g078768, Ahy_B03g062633, Ahy_B03g062536, Ahy_B03g062696, Ahy_A03g016203, Ahy_B01g052063, Ahy_B01g054465, Ahy_A10g046848, Ahy_A10g047229, Ahy_A10g050535, Ahy_A09g042225, Ahy_A08g040579, Ahy_A07g031417, Ahy_A07g031853, Ahy_A07g032069, Ahy_A07g032091, Ahy_A07g033052, Ahy_A07g035036, Ahy_A07g035039, Ahy_A07g037142, Ahy_A07g037174, Ahy_A06g026183, Ahy_A06g028821, Ahy_A05g024477, Ahy_A05g024831, Ahy_A04g017391, Ahy_A04g021441, Ahy_A03g010868, Ahy_A03g010972, Ahy_A03g011027, Ahy_A03g011691, Ahy_A03g012701, Ahy_A02g005827, Ahy_A01g002305
Anaphase-promoting complex-dependent catabolic process, and Spindle checkpoint signaling: A0A444WNG6, A0A444WQU2, Ahy_A10g051346, Ahy_B10g102506, Ahy_B10g106021, Ahy_B09g096216, Ahy_B09g099076, Ahy_B07g087707, Ahy_B07g088014, Ahy_B07g088531, Ahy_B07g088558, Ahy_B06g083741, Ahy_B05g077230, Ahy_B05g077678, Ahy_B05g078768, Ahy_B03g062633, Ahy_B03g062536, Ahy_B03g062696, Ahy_B01g052063, Ahy_B01g054465, Ahy_A10g050535, Ahy_A09g042225, Ahy_A08g040579, Ahy_A07g031417, Ahy_A07g031853, Ahy_A07g032091, Ahy_A07g033052, Ahy_A07g035036, Ahy_A07g035039, Ahy_A07g037142, Ahy_A07g037174, Ahy_A06g026183, Ahy_A06g028821, Ahy_A04g017391, Ahy_A04g021441, Ahy_A03g010868, Ahy_A03g010972, Ahy_A03g011027, Ahy_A03g011691, Ahy_A03g012701, Ahy_A02g005827, Ahy_A01g002305
Anaphase-promoting complex-dependent catabolic process, and Spindle checkpoint signaling: A0A444WNG6, Ahy_A10g051346, Ahy_B10g102506, Ahy_B10g106021, Ahy_B09g096216, Ahy_B09g099076, Ahy_B07g087707, Ahy_B07g088014, Ahy_B07g088531, Ahy_B07g088558, Ahy_B05g077678, Ahy_B03g062536, Ahy_B03g062696, Ahy_B01g052063, Ahy_B01g054465, Ahy_A10g050535, Ahy_A08g040579, Ahy_A07g031417, Ahy_A07g031853, Ahy_A07g032091, Ahy_A07g033052, Ahy_A07g035039, Ahy_A07g037142, Ahy_A07g037174, Ahy_A06g026183, Ahy_A06g028821, Ahy_A04g017391, Ahy_A04g021441, Ahy_A03g010868, Ahy_A03g010972, Ahy_A03g011691, Ahy_A03g012701, Ahy_A02g005827, Ahy_A01g002305
Anaphase-promoting complex-dependent catabolic process, and Anaphase-promoting complex subunit 2: A0A444WNG6, Ahy_A10g051346, Ahy_B10g102506, Ahy_B09g096216, Ahy_B09g099076, Ahy_B07g087707, Ahy_B07g088014, Ahy_B07g088531, Ahy_B07g088558, Ahy_B03g062536, Ahy_B01g052063, Ahy_B01g054465, Ahy_A10g050535, Ahy_A08g040579, Ahy_A07g031417, Ahy_A07g031853, Ahy_A07g032091, Ahy_A07g035039, Ahy_A07g037142, Ahy_A07g037174, Ahy_A06g026183, Ahy_A06g028821, Ahy_A04g017391, Ahy_A03g010868, Ahy_A03g010972, Ahy_A03g011691, Ahy_A03g012701, Ahy_A02g005827, Ahy_A01g002305
Anaphase-promoting complex-dependent catabolic process, and Mitotic spindle checkpoint protein Bub1/Mad3: Ahy_B10g102506, Ahy_B09g096216, Ahy_B09g099076, Ahy_B07g087707, Ahy_B07g088014, Ahy_B07g088558, Ahy_B01g054465, Ahy_A10g050535, Ahy_A08g040579, Ahy_A07g031417, Ahy_A07g031853, Ahy_A07g032091, Ahy_A07g035039, Ahy_A07g037142, Ahy_A07g037174, Ahy_A06g026183, Ahy_A04g017391, Ahy_A03g010868, Ahy_A03g010972, Ahy_A03g011691, Ahy_A03g012701, Ahy_A02g005827, Ahy_A01g002305
Metaphase/anaphase transition of cell cycle, and Protein K11-linked ubiquitination: Ahy_B07g088558, Ahy_A10g050535, Ahy_A08g040579, Ahy_A07g031853, Ahy_A07g032091, Ahy_A07g037142, Ahy_A04g017391, Ahy_A03g010972, Ahy_A03g011691, Ahy_A03g012701
Protein K11-linked ubiquitination, and Mad2-like: Ahy_A10g050535, Ahy_A08g040579, Ahy_A07g031853, Ahy_A07g037142, Ahy_A03g011691
Protein K11-linked ubiquitination, and Anaphase-promoting complex binding: Ahy_B10g102506, Ahy_B09g096216, Ahy_B09g099076, Ahy_B07g087707, Ahy_B07g088014, Ahy_A07g031417, Ahy_A06g026183, Ahy_A03g010868, Ahy_A02g005827, Ahy_A01g002305
